MapMan bin: Cell cycle organisation > cell cycle control > cyclin-dependent regulation > cyclin activities > cyclin (CYCJ)
Species: Brassica rapa
Database: MapMan bin assignment (PLAZA 5.0)
Identifier: 13.1.1.1.6
Parent bin: Cell cycle organisation > cell cycle control > cyclin-dependent regulation > cyclin activities

Genes assigned to this bin (1):
- BraA06t27270Z
